Protein lipoylation via exogenous pathway in Alkalihalobacillus alcalophilus ATCC 27647 = CGMCC 1.3604

Class: Protein modification. Proteins placed by automatic annotation (unreviewed entries).

Sub-pathway: protein N(6)-(lipoyl)lysine from lipoate
Step 1 of 2: lipoate--protein ligase (EC 6.3.1.20). Genes: BALCAV_0206920 (A0A094WJP7)
  L-lysyl-[lipoyl-carrier protein] + (R)-lipoate + ATP = N(6)-[(R)-lipoyl]-L-lysyl-[lipoyl-carrier protein] + AMP + diphosphate + H(+) [RHEA:49288]
